Protein export - Lonsdalea britannica
KEGG pathway lbq03060
Organism: Lonsdalea britannica (Prokaryotes > Bacteria > Enterobacteria > Lonsdalea)
Derived from the reference map by orthology, which does not show that the pathway is active here.
Class: Genetic Information Processing > Folding, sorting and degradation

Genes:
  CKQ53_03430: preprotein translocase subunit SecY [K03076]
  CKQ53_06170: preprotein translocase subunit SecE [K03073]
  CKQ53_07910: preprotein translocase subunit SecG [K03075]
  secD (CKQ53_09555): protein translocase subunit SecD [K03072]
  secF (CKQ53_09560): protein translocase subunit SecF [K03074]
  CKQ53_09550: preprotein translocase subunit YajC [K03210]
  CKQ53_05330: membrane protein insertase YidC [K03217]
  CKQ53_02390: preprotein translocase subunit SecA [K03070; EC 7.4.2.8]
  CKQ53_05930: protein-export chaperone SecB [K03071]
  CKQ53_02395: secA regulator SecM [K13301]
  CKQ53_01075: signal recognition particle protein [K03106; EC 3.6.5.4]
  ffs (CKQ53_09785): signal recognition particle sRNA small type [K01983]
  CKQ53_04625: signal recognition particle-docking protein FtsY [K03110]
  CKQ53_06045: twin-arginine translocase TatA/TatE family subunit [K03116]
  tatB (CKQ53_06050): Sec-independent protein translocase protein TatB [K03117]
  tatC (CKQ53_06055): twin-arginine translocase subunit TatC [K03118]
  CKQ53_10245: twin-arginine translocase subunit TatA [K03425]
  CKQ53_00135: signal peptidase I [K03100; EC 3.4.21.89]
  CKQ53_17960: signal peptidase I [K03100; EC 3.4.21.89]
  CKQ53_02705: lipoprotein signal peptidase [K03101; EC 3.4.23.36]
